Ascorbate and aldarate metabolism - Rhodococcus opacus PD630
KEGG pathway roa00053
Organism: Rhodococcus opacus PD630 (Prokaryotes > Bacteria > Actinomycetota > Rhodococcus)
The steps and any description are KEGG's general ones. This genome's genes are matched to them by orthology.
Class: Metabolism > Carbohydrate metabolism

Reactions:
  UDP-glucose => UDP-glucuronate. UDP-glucose + H2O + 2 NAD+ <=> UDP-glucuronate + 2 NADH + 2 H+ (R00286, EC 1.1.1.22). Catalysed by UDPglucose 6-dehydrogenase: Pd630_LPD02028.
  L-Gulonate <=> L-Gulono-1,4-lactone. L-Gulono-1,4-lactone + H2O <=> L-Gulonate (R02933, EC 3.1.1.17). Catalysed by gluconolactonase: Pd630_LPD07055.
  L-Galactose => L-Galactono-1,4-lactone. L-Galactose + NAD+ <=> L-Galactono-1,4-lactone + NADH + H+ (R07675, EC 1.1.1.122). Catalysed by D-threo-aldose 1-dehydrogenase: Pd630_LPD06604.
  D-Glucuronolactone <=> D-Glucarate. D-Glucuronolactone + NAD+ + 2 H2O <=> D-Glucarate + NADH + H+ (R02957, EC 1.2.1.3). Catalysed by aldehyde dehydrogenase (NAD+): Pd630_LPD00681, Pd630_LPD01165, Pd630_LPD01705, Pd630_LPD03660, Pd630_LPD04390, Pd630_LPD04419, Pd630_LPD04468, Pd630_LPD04850, Pd630_LPD05931, Pd630_LPD06954, Pd630_LPD06992, Pd630_LPD07261, Pd630_LPD07286, Pd630_LPD07385, Pd630_LPD07408, Pd630_LPD07413, Pd630_LPD07429, Pd630_LPD17033.
  D-Glucarate <=> 5-Dehydro-4-deoxy-D-glucarate. D-Glucarate <=> 5-Dehydro-4-deoxy-D-glucarate + H2O (R02752, EC 4.2.1.40). Catalysed by glucarate dehydratase: Pd630_LPD00121, Pd630_LPD00286.
  5-Dehydro-4-deoxy-D-glucarate <=> 2,5-Dioxopentanoate. 5-Dehydro-4-deoxy-D-glucarate <=> 2,5-Dioxopentanoate + H2O + CO2 (R02279, EC 4.2.1.41). Catalysed by 5-dehydro-4-deoxyglucarate dehydratase: Pd630_LPD00120, Pd630_LPD02306, Pd630_LPD07563.
  2,5-Dioxopentanoate <=> 2-Oxoglutarate. 2,5-Dioxopentanoate + NADP+ + H2O <=> 2-Oxoglutarate + NADPH + H+ (R00264, EC 1.2.1.26, 1.2.1.3). Catalysed by aldehyde dehydrogenase (NAD+): Pd630_LPD00681, Pd630_LPD01165, Pd630_LPD01705, Pd630_LPD03660, Pd630_LPD04390, Pd630_LPD04419, Pd630_LPD04468, Pd630_LPD04850, Pd630_LPD05931, Pd630_LPD06954, Pd630_LPD06992, Pd630_LPD07261, Pd630_LPD07286, Pd630_LPD07385, Pd630_LPD07408, Pd630_LPD07413, Pd630_LPD07429, Pd630_LPD17033; 2,5-dioxopentanoate dehydrogenase: Pd630_LPD00119.
  D-Glucarate <=> 2-Dehydro-3-deoxy-D-glucarate. D-Glucarate <=> 2-Dehydro-3-deoxy-D-glucarate + H2O (R08056, EC 4.2.1.40). Catalysed by glucarate dehydratase: Pd630_LPD00121, Pd630_LPD00286.
  D-Galacturonate => D-Galactaro-1,5-lactone. D-Galacturonate + NAD+ <=> D-Galactaro-1,5-lactone + NADH + H+ (R10841, EC 1.1.1.203). Catalysed by uronate dehydrogenase: Pd630_LPD02304.

Compounds on the reference map, across all species:
Pyruvate; 2-Oxoglutarate; UDP-glucose; Ascorbate; GDP-mannose; myo-Inositol; UDP-glucuronate; D-Glucuronate; D-Arabinose; D-Xylulose 5-phosphate; L-Arabinose; D-Galacturonate; 2,5-Dioxopentanoate; L-Arabinonate; D-Tagaturonate; UDP-D-galacturonate; 3-Dehydro-L-gulonate; D-Arabinono-1,4-lactone; 5-Dehydro-4-deoxy-D-glucarate; 2-Dehydro-3-deoxy-L-arabinonate; L-Gulonate; D-Glucarate; D-Arabinonate; D-Galactarate; L-Gulono-1,4-lactone; Monodehydroascorbate; L-Ribulose 5-phosphate; L-Arabinono-1,4-lactone; L-Galactono-1,4-lactone; 2-Hydroxy-3-oxopropanoate; Threonate; L-Galactose; GDP-L-galactose; D-Glucuronolactone; beta-D-Glucuronoside; 3-Dehydro-L-threonate; L-xylo-Hexulonolactone; L-Xylulose 5-phosphate; 2-Dehydro-3-deoxy-D-xylonate; 2-Dehydro-3-deoxy-D-glucarate; 1-Phospho-alpha-D-galacturonate; (4R,5S)-4,5,6-Trihydroxy-2,3-dioxohexanoate; D-Glucuronate 1-phosphate; L-Xylonate; L-Lyxonate; Dehydroascorbate; Dehydro-D-arabinono-1,4-lactone; 3-Dehydro-L-gulonate 6-phosphate; L-Gulose; L-Gulose 1-phosphate; GDP-L-gulose; beta-L-Galactose 1-phosphate; L-Galactonate; L-Ascorbate 6-phosphate; D-Galactaro-1,5-lactone; D-Galactaro-1,4-lactone; L-Galactono-1,5-lactone

Related pathways:
  Citrate cycle (TCA cycle); Pentose and glucuronate interconversions; Fructose and mannose metabolism; Amino sugar and nucleotide sugar metabolism; Glyoxylate and dicarboxylate metabolism
